A KEGG organism pathway
Organism: Brevibacillus parabrevis (Prokaryotes > Bacteria > Bacilli > Brevibacillus)
The steps and any description are KEGG's general ones. This genome's genes are matched to them by orthology.

[Reactions]
Amylose <=> Starch (R02110, EC 2.4.1.18). Catalysed by 1,4-alpha-glucan branching enzyme: PSE45_17475.
D-Glucose 1-phosphate <=> D-Glucose 6-phosphate (R08639, EC 5.4.2.2). Catalysed by phosphoglucomutase: PSE45_08700.
D-Glucose 1-phosphate => CDP-glucose. CTP + D-Glucose 1-phosphate <=> Diphosphate + CDP-glucose (R00956, EC 2.7.7.33). Catalysed by glucose-1-phosphate cytidylyltransferase: rfbF (PSE45_08660).
D-Glucose => D-Glucose 6-phosphate. ATP + D-Glucose <=> ADP + D-Glucose 6-phosphate (R00299, EC 2.7.1.2). Catalysed by glucokinase: PSE45_03770, PSE45_04165, PSE45_08530, PSE45_14565, PSE45_27640.
D-Glucose 6-phosphate <=> D-Fructose 6-phosphate (R00771, EC 5.3.1.9). Catalysed by glucose-6-phosphate isomerase: PSE45_04605; glucose/mannose-6-phosphate isomerase: PSE45_27650.
alpha,alpha-Trehalose => alpha,alpha'-Trehalose 6-phosphate. alpha,alpha-Trehalose + Protein N(pi)-phospho-L-histidine <=> alpha,alpha'-Trehalose 6-phosphate + Protein histidine (R02780, EC 2.7.1.201). Catalysed by sugar PTS system EIIA component: PSE45_00380.
Cellobiose => 6-Phospho-beta-D-glucosyl-(1,4)-D-glucose. Protein N(pi)-phospho-L-histidine + Cellobiose <=> Protein histidine + 6-Phospho-beta-D-glucosyl-(1,4)-D-glucose (R11172, EC 2.7.1.205). Catalysed by cellobiose PTS system EIIA component: PSE45_26845; cellobiose PTS system EIIB component: PSE45_26860; cellobiose PTS system EIIC component: celB (PSE45_26855).
6-Phospho-beta-D-glucosyl-(1,4)-D-glucose => D-Glucose 6-phosphate + D-Glucose. 6-Phospho-beta-D-glucosyl-(1,4)-D-glucose + H2O <=> D-Glucose + D-Glucose 6-phosphate (R00839, EC 3.2.1.86). Catalysed by 6-phospho-beta-glucosidase: PSE45_26840.
Maltose => Maltose 6'-phosphate. Protein N(pi)-phospho-L-histidine + Maltose <=> Protein histidine + Maltose 6'-phosphate (R04111, EC 2.7.1.208). Catalysed by sugar PTS system EIIA component: PSE45_00380.
D-Fructose => D-Fructose 6-phosphate. ATP + D-Fructose <=> ADP + D-Fructose 6-phosphate (R00760, EC 2.7.1.4). Catalysed by fructokinase: PSE45_22310.

[Compounds on the reference map, across all species]
UDP-glucose; D-Glucose; D-Fructose 6-phosphate; Sucrose; D-Glucose 6-phosphate; D-Fructose; D-Glucose 1-phosphate; Cellobiose; Maltose; Isomaltose; Starch; Dextran; GDP-glucose; ADP-glucose; CDP-glucose; beta-D-Glucose 1-phosphate; alpha,alpha'-Trehalose 6-phosphate; Amylose; Dextrin; Cellulose; beta-D-Glucoside; 1,3-beta-D-Glucan; Cyclomaltodextrin; alpha,alpha-Trehalose; alpha-D-Glucose 1,6-bisphosphate; Levanbiose; Cellodextrin; Maltodextrin; Sucrose 6'-phosphate; Maltose 6'-phosphate; (2,1-beta-D-Fructosyl)n; 6-Phospho-beta-D-glucosyl-(1,4)-D-glucose; 3-Ketosucrose; Levan; 1-alpha-D-[(1->4)-alpha-D-Glucosyl](n-1)-alpha-D-glucopyranoside; Sucrose 6-phosphate; alpha-Maltose 1-phosphate

The pathway described above: Starch and sucrose metabolism - Brevibacillus parabrevis
KEGG pathway bpab00500
Class: Metabolism > Carbohydrate metabolism

[Related pathways]
Glycolysis / Gluconeogenesis; Mycolic acid biosynthesis; Amino sugar and nucleotide sugar metabolism
